Organism: Davidia involucrata
Source: MapMan bin assignment (PLAZA 5.0)

Genes assigned to this bin (1):
- Dinv32377

MapMan bin: DNA damage response > nonhomologous end-joining (NHEJ) repair > Ku70-Ku80 helicase complex > component KU80
Identifier: 14.4.1.2
Parent bin: DNA damage response > nonhomologous end-joining (NHEJ) repair > Ku70-Ku80 helicase complex
